A KEGG organism pathway
Organism: Cyphomyrmex costatus (Eukaryotes > Animals > Insects > Hymenoptera)
Derived from the reference map by orthology, which does not show that the pathway is active here.
Only part of this genome's gene assignments is listed here.

## Reactions
* Tn antigen => Thomsen-Friedenreich antigen. UDP-D-galactose + Tn antigen <=> UDP + Thomsen-Friedenreich antigen (R05908, EC 2.4.1.122). Catalysed by glycoprotein-N-acetylgalactosamine 3-beta-galactosyltransferase: 108779833.

This pathway is Mucin type O-glycan biosynthesis - Cyphomyrmex costatus.
KEGG pathway ccoa00512
Class: Metabolism > Glycan biosynthesis and metabolism

O-glycans are a class of glycans that modify serine or threonine residues of proteins. Biosynthesis of O-glycans starts from the transfer of N-acetylgalactosamine (GalNAc) to serine or threonine. The first GalNAc may be extended with sugars including galactose, N-acetylglucosamine, fucose, or sialic acid, but not mannose, glucose, or xylose. Depending on the sugars added, there are four common O-glycan core structures, cores 1 through 4, and an additional four, cores 5 though 8. Mucins are highly O-glycosylated glycoproteins ubiquitous in mucous secretions on cell surfaces and in body fluids. Mucin O-glycans can be branched, and many sugars or groups of sugars are antigenic. Important modifications of mucin O-glycans include O-acetylation of sialic acid and O-sulfation of galactose and N-acetylglucosamine.
